One subsystem of AGORA2 Enterobacter ludwigii UW5, a genome-scale metabolic model of Enterobacter ludwigii UW5, version 2.01: 6 reactions and 10 genes.

1. Acetoacetyl Coenzyme A:Acetate Coa-Transferase, EC 6.2.1.16
   Acetoacetate + ATP + CoA -> Acetoacetyl-CoA + AMP + Diphosphate  (cytosol)
   Genes: unknown gene and Enterobacter_ludwigii_UW5__.RAST.CDS.3169

2. 2-Methylisocitrate Dehydratase, EC 4.2.1.99
   (Z)-but-2-ene-1,2,3-tricarboxylate + H2O <-> (2S,3R)-3-hydroxybutane-1,2,3-tricarboxylate  (cytosol)
   Genes: Enterobacter_ludwigii_UW5__.RAST.CDS.2946

3. 2-Oxobutanoate formate lyase, EC 2.3.1.54
   2-Oxobutanoate + CoA -> Formate + Propanoyl-CoA  (cytosol)
   Genes: Enterobacter_ludwigii_UW5__.RAST.CDS.3907 or Enterobacter_ludwigii_UW5__.RAST.CDS.1933 or Enterobacter_ludwigii_UW5__.RAST.CDS.4460 or Enterobacter_ludwigii_UW5__.RAST.CDS.1825

4. Phosphate acetyltransferase, EC 2.3.1.8
   phosphate + Propanoyl-CoA -> CoA + Propanoyl phosphate  (cytosol)
   Genes: Enterobacter_ludwigii_UW5__.RAST.CDS.3692

5. Propionate kinase, EC 2.7.2.1
   ADP + Propanoyl phosphate <-> ATP + Propionate  (cytosol)
   Genes: (Enterobacter_ludwigii_UW5__.RAST.CDS.4461 or Enterobacter_ludwigii_UW5__.RAST.CDS.3691) or Enterobacter_ludwigii_UW5__.RAST.CDS.4461

6. Acetate Coenzyme A Ligase (ADP-Forming), EC 6.2.1.13
   ATP + CoA + Propionate -> ADP + phosphate + Propanoyl-CoA  (cytosol)
   Genes: Enterobacter_ludwigii_UW5__.RAST.CDS.699 and unknown gene

Subsystem: Propanoate metabolism